# Riboflavin metabolism - Fusobacterium varium
KEGG pathway fva00740
Organism: Fusobacterium varium (Prokaryotes > Bacteria > Fusobacteriota > Fusobacterium)
Genes are placed on KEGG's reference pathway by orthology. The organism may not use every step.
Class: Metabolism > Metabolism of cofactors and vitamins

Riboflavin biosynthesis, plants and bacteria, GTP => riboflavin/FMN/FAD (module M00125, partly present):
1. GTP => 2,5-Diamino-6-(5-phospho-D-ribosylamino)pyrimidin-4(3H)-one. GTP + 4 H2O <=> Formate + 2,5-Diamino-6-(5-phospho-D-ribosylamino)pyrimidin-4(3H)-one + 2 Orthophosphate (R00425, EC 3.5.4.25). Catalysed by 3,4-dihydroxy 2-butanone 4-phosphate synthase / GTP cyclohydrolase II: ribBA (FV113G1_30500).
2. 2,5-Diamino-6-(5-phospho-D-ribosylamino)pyrimidin-4(3H)-one => 5-Amino-6-(5'-phosphoribosylamino)uracil. 2,5-Diamino-6-(5-phospho-D-ribosylamino)pyrimidin-4(3H)-one + H2O <=> 5-Amino-6-(5'-phosphoribosylamino)uracil + Ammonia (R03459, EC 3.5.4.26). Catalysed by diaminohydroxyphosphoribosylaminopyrimidine deaminase / 5-amino-6-(5-phosphoribosylamino)uracil reductase: ribD (FV113G1_30520).
3. 5-Amino-6-(5'-phosphoribosylamino)uracil => 5-Amino-6-(5'-phospho-D-ribitylamino)uracil. 5-Amino-6-(5'-phospho-D-ribitylamino)uracil + NADP+ <=> 5-Amino-6-(5'-phosphoribosylamino)uracil + NADPH + H+ (R03458, EC 1.1.1.193). Catalysed by diaminohydroxyphosphoribosylaminopyrimidine deaminase / 5-amino-6-(5-phosphoribosylamino)uracil reductase: ribD.
4. 5-Amino-6-(5'-phospho-D-ribitylamino)uracil => 5-Amino-6-(1-D-ribitylamino)uracil. Reaction R07280. No gene is listed for this step.
5. New starting compound: D-Ribulose 5-phosphate => L-3,4-Dihydroxybutan-2-one 4-phosphate. D-Ribulose 5-phosphate <=> L-3,4-Dihydroxybutan-2-one 4-phosphate + Formate (R07281, EC 4.1.99.12). Catalysed by 3,4-dihydroxy 2-butanone 4-phosphate synthase / GTP cyclohydrolase II: ribBA.
6. 5-Amino-6-(1-D-ribitylamino)uracil + L-3,4-Dihydroxybutan-2-one 4-phosphate => 6,7-Dimethyl-8-(D-ribityl)lumazine. 5-Amino-6-(1-D-ribitylamino)uracil + L-3,4-Dihydroxybutan-2-one 4-phosphate <=> 6,7-Dimethyl-8-(D-ribityl)lumazine + 2 H2O + Orthophosphate (R04457, EC 2.5.1.78). Catalysed by 6,7-dimethyl-8-ribityllumazine synthase: ribH (FV113G1_30530).
7. 6,7-Dimethyl-8-(D-ribityl)lumazine => Riboflavin. 2 6,7-Dimethyl-8-(D-ribityl)lumazine <=> Riboflavin + 5-Amino-6-(1-D-ribitylamino)uracil (R00066, EC 2.5.1.9). Catalysed by riboflavin synthase: ribE (FV113G1_30510).
8. Riboflavin => FMN. ATP + Riboflavin <=> ADP + FMN (R00549, EC 2.7.1.26). Catalysed by riboflavin kinase / FMN adenylyltransferase: FV113G1_18140.
9. FMN => FAD. ATP + FMN <=> Diphosphate + FAD (R00161, EC 2.7.7.2). Catalysed by riboflavin kinase / FMN adenylyltransferase: FV113G1_18140.

Further reactions:
- Dimethylallyl diphosphate => Dimethylallyl phosphate. Dimethylallyl diphosphate + H2O <=> Dimethylallyl phosphate + Orthophosphate (R12896, EC 3.6.1.-). Catalysed by ADP-ribose diphosphatase: FV113G1_02620, FV113G1_19450.
